16bestgem Pythium ultimum: lipid IVA biosynthesis (P. putida)
Organism: Globisporangium ultimum
4 reactions and 4 genes.

1. RXN-20787
   a (3R)-3-hydroxydodecanoyl-[acp] + UDP-3-O-[(3R)-3-hydroxydecanoyl]-α-D-glucosamine -> UDP-2-N-[(3R)-3-hydroxydodecanoyl]-3-O-[(3R)-3-hydroxydecanoyl]-α-D-glucosamine + a soluble [acyl-carrier protein] + H+  (cytosol)
   Genes: PYU1_T001971

2. RXN-20785
   lipid X (P. putida) + UDP-2-N-[(3R)-3-hydroxydodecanoyl]-3-O-[(3R)-3-hydroxydecanoyl]-α-D-glucosamine -> lipid A disaccharide (P. putida) + UDP + H+  (cytosol)
   Genes: PYU1_T006099

3. RXN-20784
   lipid A disaccharide (P. putida) + ATP -> lipid IVA (P. putida) + ADP + H+  (cytosol)
   Genes: PYU1_T003677

4. RXN-20789
   UDP-N-acetyl-α-D-glucosamine + a (3R)-3-hydroxydecanoyl-[acp] -> UDP-3-O-[(3R)-3-hydroxydecanoyl]-N-acetyl-α-D-glucosamine + a soluble [acyl-carrier protein]  (cytosol)
   Genes: PYU1_T014069

Genes: PYU1_T003677, PYU1_T006099, PYU1_T001971, PYU1_T014069